EMBL GEMs Shewanella pealeana ATCC 700345: Tyrosine, Tryptophan, and Phenylalanine Metabolism
Organism: Shewanella pealeana ATCC 700345
20 reactions and 21 genes.
The model file names no subsystems; reactions are grouped by the subsystem or pathway that their identifiers have in BiGG, VMH, KEGG or MetaCyc, so a group may be only a fragment of its pathway.

1. 3-deoxy-D-arabino-heptulosonate 7-phosphate synthetase (DDPA), EC 2.5.1.54
   D-Erythrose 4-phosphate + H2O + Phosphoenolpyruvate -> 2-Dehydro-3-deoxy-D-arabino-heptonate 7-phosphate + Phosphate  (cytosol)
   Genes: WP_012154098.1 or WP_012154311.1 or WP_012155778.1

2. 3-dehydroquinate synthase (DHQS), EC 4.2.3.4
   2-Dehydro-3-deoxy-D-arabino-heptonate 7-phosphate -> 3-Dehydroquinate + Phosphate  (cytosol)
   Genes: WP_012153508.1

3. 3-dehydroquinate dehydratase, irreversible (DHQTi), EC 4.2.1.10
   3-Dehydroquinate -> 3-Dehydroshikimate + H2O  (cytosol)
   Genes: WP_012153800.1

4. Shikimate dehydrogenase (SHK3Dr), EC 1.1.1.282
   3-Dehydroshikimate + H+ + NADPH <-> NADP+ + Shikimate  (cytosol)
   Genes: WP_012153315.1

5. Shikimate kinase (SHKK), EC 2.7.1.71
   ATP + Shikimate -> ADP + H+ + Shikimate 5-phosphate  (cytosol)
   Genes: WP_012153507.1

6. 3-phosphoshikimate 1-carboxyvinyltransferase (PSCVT), EC 2.5.1.19
   Phosphoenolpyruvate + Shikimate 5-phosphate <-> 5-O-(1-Carboxyvinyl)-3-phosphoshikimate + Phosphate  (cytosol)
   Genes: WP_012155307.1

7. Chorismate synthase (CHORS), EC 4.2.3.5
   5-O-(1-Carboxyvinyl)-3-phosphoshikimate -> Chorismate + Phosphate  (cytosol)
   Genes: WP_012155814.1

8. Anthranilate synthase (ANS), EC 4.1.3.27
   Chorismate + L-Glutamine -> Anthranilate + L-Glutamate + H+ + Pyruvate  (cytosol)
   Genes: WP_012154657.1 or (WP_012154837.1 and WP_012154839.1)

9. Anthranilate phosphoribosyltransferase (ANPRT), EC 2.4.2.18
   Anthranilate + 5-Phospho-alpha-D-ribose 1-diphosphate -> Diphosphate + N-(5-Phospho-D-ribosyl)anthranilate  (cytosol)
   Genes: WP_012154837.1

10. Phosphoribosylanthranilate isomerase (irreversible) (PRAIi), EC 5.3.1.24
   N-(5-Phospho-D-ribosyl)anthranilate -> 1-(2-Carboxyphenylamino)-1-deoxy-D-ribulose 5-phosphate  (cytosol)
   Genes: WP_012154836.1

11. Indole-3-glycerol-phosphate synthase (IGPS), EC 4.1.1.48
   1-(2-Carboxyphenylamino)-1-deoxy-D-ribulose 5-phosphate + H+ -> C'-(3-Indolyl)-glycerol 3-phosphate + CO2 + H2O  (cytosol)
   Genes: WP_012154836.1

12. Tryptophan synthase (indoleglycerol phosphate) (TRPS1), EC 4.2.1.20
   C'-(3-Indolyl)-glycerol 3-phosphate + L-Serine -> Glyceraldehyde 3-phosphate + H2O + L-Tryptophan  (cytosol)
   Genes: WP_012154834.1 and WP_012154835.1

13. Tryptophan synthase (indoleglycerol phosphate) (TRPS3), EC 4.2.1.20
   C'-(3-Indolyl)-glycerol 3-phosphate -> Glyceraldehyde 3-phosphate + Indole  (cytosol)
   Genes: WP_012154834.1 and WP_012154835.1

14. Tryptophan synthase (indole) (TRPS2), EC 4.2.1.20
   Indole + L-Serine -> H2O + L-Tryptophan  (cytosol)
   Genes: WP_012154834.1 and WP_012154835.1

15. Phenylalanine transaminase (PHETA1), EC 2.6.1.9
   2-Oxoglutarate + L-Phenylalanine <-> L-Glutamate + Phenylpyruvate  (cytosol)
   Genes: WP_012153616.1 or WP_012155464.1 or WP_012155755.1 or WP_012156849.1

16. Tyrosine transaminase (TYRTA), EC 2.6.1.1, 2.6.1.5, 2.6.1.57
   2-Oxoglutarate + L-Tyrosine <-> 3-(4-Hydroxyphenyl)pyruvate + L-Glutamate  (cytosol)
   Genes: WP_012155464.1 or WP_012156849.1

17. Indolepyruvate ferredoxin oxidoreductase (phenylpyvurate) (IOR2b)
   CoA + Phenylpyruvate + Ferredoxin (oxidized form 4:2) <-> CO2 + H+ + Phenylacetyl-CoA + Ferredoxin (reduced form 4:2)  (cytosol)

18. Chorismate mutase (CHORM), EC 5.4.99.5
   Chorismate -> Prephenate  (cytosol)
   Genes: WP_012154317.1 or WP_041411302.1

19. Prephenate dehydrogenase (PPND), EC 1.3.1.12
   NAD+ + Prephenate -> 3-(4-Hydroxyphenyl)pyruvate + CO2 + NADH  (cytosol)
   Genes: WP_041411302.1

20. Prephenate dehydratase (PPNDH), EC 4.2.1.91
   H+ + Prephenate -> CO2 + H2O + Phenylpyruvate  (cytosol)
   Genes: WP_012154317.1

Genes: WP_012154837.1, WP_012154657.1, WP_012154839.1, WP_012154317.1, WP_041411302.1, WP_012155814.1, WP_012154098.1, WP_012154311.1, WP_012155778.1, WP_012153508.1, WP_012153800.1, WP_012154836.1, WP_012153616.1, WP_012155464.1, WP_012155755.1, WP_012156849.1, WP_012155307.1, WP_012153315.1, WP_012153507.1, WP_012154834.1, WP_012154835.1